One subsystem of Gut microbiome atlas model msp_1389, a genome-scale metabolic model of unclassified Anaeroplasmataceae (metagenomic species pangenome msp_1389): 7 reactions.
The model file names no subsystems; reactions are grouped by the subsystem or pathway that their identifiers have in BiGG, VMH, KEGG or MetaCyc, so a group may be only a fragment of its pathway.

1. sn-Glycerol-3-phosphate:NAD+ 2-oxidoreductase, EC 1.1.1.8, 1.1.1.94, 1.1.1.261
   NADH + H+ + Glycerone-phosphate -> NAD + Glycerol-3-phosphate  (cytosol)

2. CDPdiacylglycerol:sn-glycerol-3-phosphate 3-phosphatidyltransferase, EC 2.7.8.5
   Glycerol-3-phosphate + CDP-diacylglycerol -> CMP + Phosphatidylglycerophosphate  (cytosol)

3. Phosphatidylglycerophosphate phosphohydrolase, EC 3.1.3.27
   H2O + Phosphatidylglycerophosphate -> Phosphate + H+ + Phosphatidylglycerol  (cytosol)

4. rxn06081, EC 2.7.8.-
   CDP-diacylglycerol + Phosphatidylglycerol -> CMP + Cardiolipin  (cytosol)

5. cardiolipin synthase, EC 2.7.8.-
   2 Phosphatidylglycerol <-> Glycerol + Cardiolipin  (cytosol)

6. CTP:phosphatidate cytidyltransferase, EC 2.7.7.41
   CTP + 1,2-diacyl-sn-glycerol 3-phosphate <-> PPi + CDP-diacylglycerol  (cytosol)

7. Phsophatidyl-L-serine carboxy-lyase, EC 4.1.1.65
   H+ + ps_BS -> CO2 + Phosphatidylethanolamine  (cytosol)

Subsystem: Glycerophospholipid metabolism